One subsystem of AGORA2 Prevotella nanceiensis DSM 19126, a genome-scale metabolic model of Prevotella nanceiensis DSM 19126, version 2.01: 9 reactions and 8 genes.
Reactions are grouped by the subsystem they have in other AGORA2 strains.

- D-Fructose 1-phosphate ⇌ Dihydroxyacetone phosphate + D-Glyceraldehyde in the cytoplasm. D-Fructose 1-Phosphate D-Glyceraldehyde-3-Phosphate-Lyase (EC 4.1.2.13), encoded by g.29667.CDS.1868. Rhea 30854; KEGG R02568; MetaNetX MNXR99460.
- GDP-4-dehydro-6-deoxy-alpha-D-mannose(2-) + H+ + NADPH → GDP-L-fucose(2-) + NADP+ in the cytoplasm. GDP-L-Fucose Synthase (EC 1.1.1.271), encoded by g.29667.CDS.50. Rhea 18888; KEGG R05692; MetaNetX MNXR100108.
- ATP + D-Mannose → ADP + H+ + D-Mannose 6-phosphate in the cytoplasm. Hexokinase (D-Mannose:ATP) (EC 2.7.1.1, 2.7.1.7), no gene assigned. Rhea 11031; KEGG R01326; MetaNetX MNXR95795.
- D-Mannose 6-phosphate ⇌ D-Fructose 6-phosphate in the cytoplasm. Mannose-6-Phosphate Isomerase (EC 5.3.1.8), encoded by g.29667.CDS.2095. KEGG R01819; MetaNetX MNXR101382.
- D-Mannose 1-phosphate ⇌ D-Mannose 6-phosphate in the cytoplasm. Phosphomannomutase (EC 5.4.2.8), encoded by g.29667.CDS.485. Rhea 11143; KEGG R01818; MetaNetX MNXR101729.
- GDP + H+ + D-Mannose 1-phosphate → GDP-alpha-D-mannose(2-) + phosphate in the cytoplasm. Mannose-1-Phosphate Guanylyltransferase (GDP) (EC 2.7.7.22), encoded by g.29667.CDS.286 or g.29667.CDS.897 or g.29667.CDS.897 or g.29667.CDS.286. Rhea 12908; KEGG R00883; MetaNetX MNXR101376.
- H2O + mannotriose (beta-1,4) ⇌ D-Galactose + Melibiose in the cytoplasm. Alpha-galactosidase (EC 3.2.1.22), encoded by g.29667.CDS.629. MetaNetX MNXR79744.
- D-glucose ⇌ D-Fructose in the cytoplasm. xylose isomerase (EC 5.3.1.5), encoded by g.29667.CDS.1488. MetaNetX MNXR93649.
- ATP + D-Fructose → ADP + D-Fructose 6-phosphate + H+ in the cytoplasm. Hexokinase (D-Fructose:ATP) (EC 2.7.1.1, 2.7.1.4), no gene assigned. KEGG R00867; MetaNetX MNXR100614.

Genes: g.29667.CDS.1868, g.29667.CDS.50, g.29667.CDS.286, g.29667.CDS.897, g.29667.CDS.2095, g.29667.CDS.629, g.29667.CDS.485, g.29667.CDS.1488

Subsystem: Fructose and mannose metabolism